Regulon: Bradi4g06317 targets
Species: Brachypodium distachyon
Database: PlantRegMap
Method: promoter motif matches that lie in conserved elements or pass the FunTFBS conservation filter

Targets with a functional binding site (FunTFBS) (45):
Bradi3g05750 Bradi2g16718 Bradi3g49230 Bradi2g08790 Bradi3g14940 Bradi3g48530 Bradi4g39900 Bradi4g44770 Bradi5g13120 Bradi1g59550 Bradi1g28930 Bradi1g47175 Bradi4g36820 Bradi1g28974 Bradi1g64110 Bradi5g20945 Bradi3g30712 Bradi1g77873 Bradi2g10650 Bradi1g09300 Bradi1g09220 Bradi1g33860 Bradi2g52820 Bradi2g60300 Bradi2g49300
Bradi3g33300 Bradi3g55040 Bradi2g49870 Bradi2g60554 Bradi3g19010 Bradi2g55573 Bradi2g47290 Bradi1g47180 Bradi4g14630 Bradi3g47110 Bradi1g76981 Bradi2g26607 Bradi2g10656 Bradi3g16340 Bradi1g45470 Bradi3g13393 Bradi1g61160 Bradi5g10470 Bradi3g46060 Bradi3g55570

Targets with a motif in a conserved element (192):
Bradi1g04140 Bradi1g05728 Bradi1g07463 Bradi1g07660 Bradi1g08301 Bradi1g09940 Bradi1g11277 Bradi1g17840 Bradi1g18830 Bradi1g19042 Bradi1g19660 Bradi1g20550 Bradi1g25080 Bradi1g25390 Bradi1g26400 Bradi1g26420 Bradi1g26940 Bradi1g29503 Bradi1g33080 Bradi1g34385 Bradi1g42680 Bradi1g42943 Bradi1g43680 Bradi1g44920 Bradi1g44957
Bradi1g45260 Bradi1g45710 Bradi1g45790 Bradi1g48056 Bradi1g48943 Bradi1g50063 Bradi1g50067 Bradi1g50180 Bradi1g51242 Bradi1g51650 Bradi1g52960 Bradi1g53625 Bradi1g54180 Bradi1g55440 Bradi1g55740 Bradi1g55770 Bradi1g57070 Bradi1g59046 Bradi1g60340 Bradi1g60500 Bradi1g60692 Bradi1g62900 Bradi1g64880 Bradi1g64920 Bradi1g64927
Bradi1g65432 Bradi1g66370 Bradi1g66673 Bradi1g68035 Bradi1g68600 Bradi1g69720 Bradi1g70610 Bradi1g73770 Bradi1g76130 Bradi1g78105 Bradi2g00247 Bradi2g01090 Bradi2g01350 Bradi2g02963 Bradi2g04003 Bradi2g06497 Bradi2g06845 Bradi2g07940 Bradi2g11500 Bradi2g12160 Bradi2g12427 Bradi2g13223 Bradi2g15490 Bradi2g15650 Bradi2g17067
Bradi2g20820 Bradi2g20890 Bradi2g25070 Bradi2g25620 Bradi2g25770 Bradi2g25879 Bradi2g26547 Bradi2g27403 Bradi2g34380 Bradi2g34480 Bradi2g34790 Bradi2g35760 Bradi2g36205 Bradi2g36410 Bradi2g36417 Bradi2g38210 Bradi2g39410 Bradi2g40970 Bradi2g40980 Bradi2g42440 Bradi2g42767 Bradi2g42940 Bradi2g44970 Bradi2g45880 Bradi2g47050
Bradi2g48210 Bradi2g48400 Bradi2g48590 Bradi2g49510 Bradi2g50540 Bradi2g51930 Bradi2g53050 Bradi2g54200 Bradi2g54470 Bradi2g54630 Bradi2g54740 Bradi2g55303 Bradi2g56130 Bradi2g56240 Bradi2g56250 Bradi2g56557 Bradi2g57410 Bradi2g58912 Bradi2g59750 Bradi2g60097 Bradi2g62045 Bradi2g62257 Bradi2g62310 Bradi3g02398 Bradi3g05060
Bradi3g07085 Bradi3g07430 Bradi3g07730 Bradi3g10967 Bradi3g11110 Bradi3g11180 Bradi3g12894 Bradi3g13650 Bradi3g16250 Bradi3g16480 Bradi3g16530 Bradi3g17090 Bradi3g18690 Bradi3g29440 Bradi3g29460 Bradi3g29990 Bradi3g30547 Bradi3g31600 Bradi3g33070 Bradi3g36697 Bradi3g37620 Bradi3g39370 Bradi3g41211 Bradi3g41270 Bradi3g44194
Bradi3g44450 Bradi3g46530 Bradi3g46570 Bradi3g47640 Bradi3g48720 Bradi3g48840 Bradi3g49204 Bradi3g49260 Bradi3g49280 Bradi3g51182 Bradi3g51757 Bradi3g52030 Bradi3g52320 Bradi3g53220 Bradi3g57820 Bradi4g03477 Bradi4g08470 Bradi4g23978 Bradi4g24950 Bradi4g25660 Bradi4g27334 Bradi4g29290 Bradi4g31630 Bradi4g32751 Bradi4g33323
Bradi4g36190 Bradi4g36507 Bradi4g41332 Bradi4g44530 Bradi5g11880 Bradi5g12781 Bradi5g13537 Bradi5g13860 Bradi5g14720 Bradi5g15180 Bradi5g15700 Bradi5g18047 Bradi5g19660 Bradi5g24670 Bradi5g24950 Bradi5g25310 Bradi5g27720
